# Propanoate metabolism - Brevundimonas intermedia
KEGG pathway bir00640
Organism: Brevundimonas intermedia (Prokaryotes > Bacteria > Alphaproteobacteria > Brevundimonas)
Derived from the reference map by orthology, which does not show that the pathway is active here.
Only part of this genome's gene assignments is listed here.
Class: Metabolism > Carbohydrate metabolism

Reactions:
* Propenoyl-CoA <=> 3-Hydroxypropionyl-CoA. 3-Hydroxypropionyl-CoA <=> Propenoyl-CoA + H2O (R03045, EC 4.2.1.17). Catalysed by 3-hydroxyacyl-CoA dehydrogenase / enoyl-CoA hydratase / 3-hydroxybutyryl-CoA epimerase: ACETKC_15730.
* Propanoyl-CoA => (S)-Methylmalonyl-CoA. ATP + Propanoyl-CoA + HCO3- <=> ADP + Orthophosphate + (S)-Methylmalonyl-CoA (R01859, EC 6.4.1.3). Catalysed by propionyl-CoA carboxylase beta subunit: ACETKC_12950.
* (S)-Methylmalonyl-CoA <=> (R)-Methylmalonyl-CoA. (R)-Methylmalonyl-CoA <=> (S)-Methylmalonyl-CoA (R02765, EC 5.1.99.1). Catalysed by methylmalonyl-CoA/ethylmalonyl-CoA epimerase: mce (ACETKC_12910).
* (Z)-But-2-ene-1,2,3-tricarboxylate <=> (2S,3R)-3-Hydroxybutane-1,2,3-tricarboxylate. (2S,3R)-3-Hydroxybutane-1,2,3-tricarboxylate <=> (Z)-But-2-ene-1,2,3-tricarboxylate + H2O (R04425, EC 4.2.1.99). Catalysed by aconitate hydratase A / 2-methylisocitrate dehydratase: acnA (ACETKC_15885).
* (2S,3R)-3-Hydroxybutane-1,2,3-tricarboxylate <=> Succinate. (2S,3R)-3-Hydroxybutane-1,2,3-tricarboxylate <=> Pyruvate + Succinate (R00409, EC 4.1.3.30). Catalysed by isocitrate/methylisocitrate lyase: aceA (ACETKC_12755).
* Propanoyl-CoA <=> Propionyladenylate. Propionyladenylate + CoA <=> AMP + Propanoyl-CoA (R00926, EC 6.2.1.1). Catalysed by acetyl-CoA synthetase: acs (ACETKC_08170).
* Propionyladenylate <=> Propanoate. ATP + Propanoate <=> Diphosphate + Propionyladenylate (R01354, EC 6.2.1.1). Catalysed by acetyl-CoA synthetase: acs.
* Enzyme N6-(S-propyldihydrolipoyl)lysine => Enzyme N6-(dihydrolipoyl)lysine + Propanoyl-CoA. Propanoyl-CoA + Enzyme N6-(dihydrolipoyl)lysine <=> CoA + Enzyme N6-(S-propyldihydrolipoyl)lysine (R10998, EC 2.3.1.168). Catalysed by 2-oxoisovalerate dehydrogenase E2 component (dihydrolipoyl transacylase): ACETKC_17385.
* Enzyme N6-(dihydrolipoyl)lysine => Enzyme N6-(lipoyl)lysine. Enzyme N6-(dihydrolipoyl)lysine + NAD+ <=> Enzyme N6-(lipoyl)lysine + NADH + H+ (R07618, EC 1.8.1.4). Catalysed by dihydrolipoyl dehydrogenase: lpdA (ACETKC_09435), lpdA (ACETKC_17005), lpdA (ACETKC_17375).
* Acetyl-CoA => Malonyl-CoA. ATP + Acetyl-CoA + HCO3- <=> ADP + Orthophosphate + Malonyl-CoA (R00742, EC 6.4.1.2). Catalysed by acetyl-CoA carboxylase, biotin carboxylase subunit: accC (ACETKC_11160); acetyl-CoA carboxylase biotin carboxyl carrier protein: accB (ACETKC_11155).
* Succinate <=> Succinyl-CoA. ATP + Succinate + CoA <=> ADP + Orthophosphate + Succinyl-CoA (R00405, EC 6.2.1.5). Catalysed by succinyl-CoA synthetase alpha subunit: sucD (ACETKC_01660); succinyl-CoA synthetase beta subunit: sucC (ACETKC_01635).
